AGORA2 Actinomyces polynesiensis DSM 27066: Peptide metabolism
Organism: Actinomyces polynesiensis DSM 27066
18 reactions and 4 genes.

1. Hydrolysis of L-alanyl-L-aspartate, EC 3.4.11.23
   L-alanyl-L-aspartate + H2O <=> L-alanine + L-aspartate  (cytosol)
   Genes: (TA90_RS11280 or TA90_RS10320) or TA90_RS10930 or TA90_RS08010

2. Hydrolysis of L-alanyl-L-glutamine, EC 3.4.11.23
   L-alanyl-L-glutamine + H2O <=> L-alanine + L-glutamine  (cytosol)
   Genes: (TA90_RS10320 or TA90_RS11280) or TA90_RS10930 or TA90_RS08010

3. Hydrolysis of L-alanyl-L-glutamate, EC 3.4.11.23
   L-alanyl-L-glutamate + H2O <=> L-alanine + L-glutamate  (cytosol)
   Genes: (TA90_RS11280 or TA90_RS10320) or TA90_RS10930 or TA90_RS08010

4. Hydrolysis of L-alanylglycine, EC 3.4.11.23
   L-alanylglycine + H2O <=> L-alanine + Glycine  (cytosol)
   Genes: (TA90_RS10320 or TA90_RS11280) or TA90_RS10930 or TA90_RS08010

5. Hydrolysis of L-alanyl-L-histidine, EC 3.4.11.23
   L-alanyl-L-histidine + H2O <=> L-alanine + L-histidine  (cytosol)
   Genes: (TA90_RS11280 or TA90_RS10320) or TA90_RS10930 or TA90_RS08010

6. Hydrolysis of L-alanyl-L-leucine, EC 3.4.11.23
   L-alanyl-L-leucine + H2O <=> L-alanine + L-leucine  (cytosol)
   Genes: (TA90_RS10320 or TA90_RS11280) or TA90_RS10930 or TA90_RS08010

7. Hydrolysis of L-alanyl-L-threonine, EC 3.4.11.23
   L-alanyl-L-threonine + H2O <=> L-alanine + L-threonine  (cytosol)
   Genes: (TA90_RS10320 or TA90_RS11280) or TA90_RS10930 or TA90_RS08010

8. Hydrolysis of L-methionyl-L-alanine, EC 3.4.11.23
   H2O + L-methionyl-L-alanine <=> L-alanine + L-methionine  (cytosol)
   Genes: (TA90_RS11280 or TA90_RS10320) or TA90_RS10930 or TA90_RS08010

9. Hydrolysis of Glycyl-L-methionine, EC 3.4.11.23
   Glycyl-L-methionine + H2O <=> Glycine + L-methionine  (cytosol)
   Genes: (TA90_RS11280 or TA90_RS10320) or TA90_RS10930 or TA90_RS08010

10. Hydrolysis of Glycyl-L-asparagine, EC 3.4.11.23
   Glycyl-L-asparagine + H2O <=> L-asparagine + Glycine  (cytosol)
   Genes: (TA90_RS11280 or TA90_RS10320) or TA90_RS10930 or TA90_RS08010

11. Hydrolysis of Glycyl-L-aspartate, EC 3.4.11.23
   Glycyl-L-aspartate + H2O <=> L-aspartate + Glycine  (cytosol)
   Genes: (TA90_RS11280 or TA90_RS10320) or TA90_RS10930 or TA90_RS08010

12. Hydrolysis of Glycyl-L-glutamine, EC 3.4.11.23
   Glycyl-L-glutamine + H2O <=> L-glutamine + Glycine  (cytosol)
   Genes: (TA90_RS11280 or TA90_RS10320) or TA90_RS10930 or TA90_RS08010

13. Hydrolysis of Glycyl-L-glutamate, EC 3.4.11.23
   Glycyl-L-glutamate + H2O <=> L-glutamate + Glycine  (cytosol)
   Genes: (TA90_RS10320 or TA90_RS11280) or TA90_RS10930 or TA90_RS08010

14. Hydrolysis of Glycylleucine, EC 3.4.11.2
   Glycylleucine + H2O <=> Glycine + L-leucine  (cytosol)
   Genes: (TA90_RS10320 or TA90_RS11280) or TA90_RS10930 or TA90_RS08010

15. Hydrolysis of Glycylphenylalanine, EC 3.4.11.2
   Glycylphenylalanine + H2O <=> Glycine + L-phenylalanine  (cytosol)
   Genes: (TA90_RS10320 or TA90_RS11280) or TA90_RS10930 or TA90_RS08010

16. Hydrolysis of Prolylglycine, EC 3.4.13.18
   Glycylproline + H2O <=> Glycine + L-proline  (cytosol)
   Genes: (TA90_RS10320 or TA90_RS11280) or TA90_RS10930 or TA90_RS08010

17. Hydrolysis of Glycyl-L-tyrosine, EC 3.4.11.23
   Glycyl-L-tyrosine + H2O <=> Glycine + L-tyrosine  (cytosol)
   Genes: (TA90_RS10320 or TA90_RS11280) or TA90_RS10930 or TA90_RS08010

18. Gly-Cys aminopeptidase
   Gly-Cys + H2O => L-cysteine + Glycine  (cytosol)
   Genes: (TA90_RS11280 or TA90_RS10320) or TA90_RS10930 or TA90_RS08010